Organism: Arabidopsis thaliana
Source: PlantRegMap

Targets with a motif in open or footprinted chromatin (124):
ABCC8, ACT1, ACX1, AFB2, AGO1, AME3, ARA7, AT1G03730, AT1G05710, AT1G11370, AT1G12070, AT1G12810, AT1G13510, AT1G19960, AT1G20170, AT1G20180, AT1G23074, AT1G26620, AT1G29290, AT1G29880, AT1G33760, AT1G36350, AT1G50750, AT1G52720, AT1G54355,
AT1G61750, AT1G62290, AT1G67540, AT1G68526, AT1G75070, AT1G75510, AT1G76210, AT1G76610, AT2G15830, AT2G21670, AT2G24650, AT2G26340, AT2G31920, AT2G34185, AT2G44290, AT2G46662, AT3G01930, AT3G05700, AT3G09735, AT3G13437, AT3G13840, AT3G15300, AT3G20395, AT3G62330, AT3G62988,
AT3G63210, AT4G16970, AT4G17440, AT4G22230, AT4G24090, AT4G24760, AT4G30410, AT4G36230, AT4G36700, AT4G37510, AT4G37550, AT4G38350, AT4G38552, AT4G38560, AT5G01890, AT5G08480, AT5G10750, AT5G14920, AT5G46720, AT5G47290, AT5G47300, AT5G47455, AT5G53540, AT5G57290, AT5G62800,
AT5G66220, AT5G66230, CEN2, CLC-A, CLE6, CW9, CYP707A1, ECT11, emb1579, EMB2743, EMB2768, ERF6, EXO70C2, Fh5, GALS1, GLR2.4, GSTU11, HSI2, IQD5, IREG2, JAZ5, LAZ1, MEE39, MIR867, MKS1,
MSI2, MYB37, NAC014, NAS1, PIF7, PRA1.H, RLP1, ROPGEF11, RPL18, RTFL22, RWA4, SFP2, SKP2A, SKS1, SYP43, TBL16, TPPE, TUB5, URE, WLIM1, WRKY75, XTH2, XTH7, ZFP6

Regulon: LEC2 targets
Transcription factor gene: AT1G28300
